Organism: Zea mays
Source: MapMan bin assignment (MapMan store resource 537)

Pseudouridine synthase component Nap57/CBF5 (3):
- LOC100502498 (H/ACA ribonucleoprotein complex subunit 4)
- LOC103649956 (H/ACA ribonucleoprotein complex subunit 4)
- LOC107521957 (uncharacterized LOC107521957)

Core component Gar1 (3):
LOC100193822 LOC100273853 Zm00001d036634

Core component Nop10 (2):
Zm00001d017242, LOC100284497

Non-core component Nhp2/Naf1 (1):
- LOC100279480 (uncharacterized LOC100279480)

MapMan bin: Protein biosynthesis > ribosome biogenesis > rRNA biosynthesis > post-transcriptional rRNA modification > pseudouridylation > H/ACA small nucleolar ribonucleoprotein (snoRNP) rRNA pseudouridylation complex
Identifier: 17.1.1.2.2.1
Parent bin: Protein biosynthesis > ribosome biogenesis > rRNA biosynthesis > post-transcriptional rRNA modification > pseudouridylation
Child terms with annotated genes: Protein biosynthesis > ribosome biogenesis > rRNA biosynthesis > post-transcriptional rRNA modification > pseudouridylation > H/ACA small nucleolar ribonucleoprotein (snoRNP) rRNA pseudouridylation complex > pseudouridine synthase component Nap57/CBF5 (3); Protein biosynthesis > ribosome biogenesis > rRNA biosynthesis > post-transcriptional rRNA modification > pseudouridylation > H/ACA small nucleolar ribonucleoprotein (snoRNP) rRNA pseudouridylation complex > core component Gar1 (3); Protein biosynthesis > ribosome biogenesis > rRNA biosynthesis > post-transcriptional rRNA modification > pseudouridylation > H/ACA small nucleolar ribonucleoprotein (snoRNP) rRNA pseudouridylation complex > core component Nop10 (2); Protein biosynthesis > ribosome biogenesis > rRNA biosynthesis > post-transcriptional rRNA modification > pseudouridylation > H/ACA small nucleolar ribonucleoprotein (snoRNP) rRNA pseudouridylation complex > non-core component Nhp2/Naf1 (1)
